Organism: Solanum lycopersicum
Source: PlantRegMap
Method: promoter scan with the factor's binding motif, no further support

Genes with the motif in their promoter (320):
ACI19 Aucsia-1 DREB2 MBF1 opr2 Solyc00g008570.2 Solyc00g009040.2 Solyc00g010110.1 Solyc00g011180.1 Solyc00g015610.1 Solyc00g017900.1 Solyc00g019630.1 Solyc00g020960.1 Solyc00g025520.1 Solyc00g025530.1 Solyc00g028120.1 Solyc00g028530.1 Solyc00g028550.1 Solyc00g028560.1 Solyc00g031050.1 Solyc00g031060.1 Solyc00g031370.1 Solyc00g031380.1 Solyc00g031490.1 Solyc00g033870.1
Solyc00g041190.1 Solyc00g041200.1 Solyc00g042130.1 Solyc00g055970.1 Solyc00g088200.1 Solyc00g090110.1 Solyc00g090130.1 Solyc00g090640.1 Solyc00g092870.1 Solyc00g092880.1 Solyc00g099460.1 Solyc00g099470.1 Solyc00g109850.1 Solyc00g110060.1 Solyc00g110070.1 Solyc00g112810.1 Solyc00g113230.1 Solyc00g113330.1 Solyc00g113730.1 Solyc00g124840.1 Solyc00g127540.1 Solyc00g129980.1 Solyc00g134820.1 Solyc00g134830.1 Solyc00g135060.1
Solyc00g275310.1 Solyc00g316730.1 Solyc01g010140.1 Solyc01g010490.2 Solyc01g015060.1 Solyc01g020330.2 Solyc01g049750.1 Solyc01g050080.1 Solyc01g058500.2 Solyc01g060490.2 Solyc01g067430.1 Solyc01g073820.2 Solyc01g074000.2 Solyc01g079260.2 Solyc01g079490.2 Solyc01g087620.2 Solyc01g090400.2 Solyc01g094090.2 Solyc01g094170.2 Solyc01g096100.2 Solyc01g098280.2 Solyc01g103290.2 Solyc01g105520.2 Solyc01g107810.2 Solyc01g109490.2
Solyc01g111640.2 Solyc01g112020.2 Solyc02g005210.2 Solyc02g014390.1 Solyc02g014580.1 Solyc02g014590.1 Solyc02g014600.1 Solyc02g014620.1 Solyc02g014650.1 Solyc02g014820.1 Solyc02g022840.1 Solyc02g022870.2 Solyc02g032010.1 Solyc02g032050.1 Solyc02g055470.2 Solyc02g061970.1 Solyc02g062010.1 Solyc02g063110.1 Solyc02g063210.1 Solyc02g064950.2 Solyc02g066910.2 Solyc02g068120.2 Solyc02g068890.2 Solyc02g069160.2 Solyc02g070100.2
Solyc02g078860.2 Solyc02g079820.2 Solyc02g081350.2 Solyc02g082140.2 Solyc02g085160.1 Solyc02g086230.1 Solyc02g086670.2 Solyc02g087690.1 Solyc02g088000.2 Solyc02g088060.1 Solyc02g088820.2 Solyc02g091900.2 Solyc02g093200.2 Solyc02g093690.2 Solyc02g093970.2 Solyc02g094640.2 Solyc02g094810.1 Solyc03g006280.2 Solyc03g013250.2 Solyc03g025250.2 Solyc03g034140.2 Solyc03g044270.2 Solyc03g046510.1 Solyc03g053130.2 Solyc03g058410.1
Solyc03g063880.2 Solyc03g078560.1 Solyc03g082340.1 Solyc03g082550.2 Solyc03g083640.1 Solyc03g096010.1 Solyc03g104790.1 Solyc03g111220.1 Solyc03g113880.2 Solyc03g115490.1 Solyc03g116150.2 Solyc03g118610.2 Solyc04g005850.1 Solyc04g008180.1 Solyc04g009670.1 Solyc04g010330.2 Solyc04g024770.1 Solyc04g026290.1 Solyc04g045570.2 Solyc04g048920.1 Solyc04g050360.1 Solyc04g052960.1 Solyc04g053020.1 Solyc04g054460.2 Solyc04g056290.2
Solyc04g058010.2 Solyc04g072700.2 Solyc04g074600.1 Solyc04g074610.1 Solyc04g074990.2 Solyc04g076950.2 Solyc04g077990.2 Solyc05g005130.1 Solyc05g005670.1 Solyc05g007310.1 Solyc05g008570.1 Solyc05g008870.2 Solyc05g013330.2 Solyc05g021460.1 Solyc05g023920.1 Solyc05g024470.1 Solyc05g024500.2 Solyc05g043250.1 Solyc05g050460.1 Solyc05g050640.1 Solyc05g050910.2 Solyc05g051470.1 Solyc05g053040.2 Solyc05g054060.2 Solyc06g005370.2
Solyc06g005540.1 Solyc06g008920.2 Solyc06g011340.1 Solyc06g011360.1 Solyc06g019180.1 Solyc06g024240.1 Solyc06g024290.1 Solyc06g030590.1 Solyc06g036630.1 Solyc06g036750.1 Solyc06g053770.2 Solyc06g053860.2 Solyc06g060610.2 Solyc06g060780.2 Solyc06g064930.1 Solyc06g066050.2 Solyc06g066270.1 Solyc06g066410.2 Solyc06g068000.1 Solyc06g071970.1 Solyc06g072550.2 Solyc06g074970.1 Solyc06g075320.2 Solyc06g076510.2 Solyc06g084660.1
Solyc07g005280.2 Solyc07g017790.1 Solyc07g017960.2 Solyc07g019430.1 Solyc07g021610.1 Solyc07g021730.1 Solyc07g032400.1 Solyc07g044810.2 Solyc07g052110.2 Solyc07g054000.2 Solyc07g054010.1 Solyc07g054020.1 Solyc07g056070.1 Solyc07g062170.1 Solyc08g005650.2 Solyc08g007300.1 Solyc08g007640.1 Solyc08g007660.2 Solyc08g008340.2 Solyc08g008550.2 Solyc08g014030.1 Solyc08g022090.1 Solyc08g022220.1 Solyc08g044360.1 Solyc08g060890.1
Solyc08g062420.2 Solyc08g067550.1 Solyc08g068660.1 Solyc08g069120.2 Solyc08g074770.1 Solyc08g074810.1 Solyc08g077670.1 Solyc08g078790.1 Solyc08g080710.1 Solyc09g005680.1 Solyc09g005720.2 Solyc09g009550.2 Solyc09g009800.2 Solyc09g010390.2 Solyc09g010870.2 Solyc09g018320.1 Solyc09g030400.1 Solyc09g038190.1 Solyc09g042290.1 Solyc09g047870.2 Solyc09g055230.2 Solyc09g056240.1 Solyc09g056250.1 Solyc09g057890.1 Solyc09g058960.1
Solyc09g059270.2 Solyc09g064260.1 Solyc09g065870.2 Solyc09g072530.1 Solyc09g072540.1 Solyc09g072550.1 Solyc09g074400.2 Solyc09g074890.1 Solyc09g075680.1 Solyc09g083370.2 Solyc09g089660.2 Solyc09g092440.1 Solyc09g097870.2 Solyc10g009100.1 Solyc10g012010.1 Solyc10g012040.1 Solyc10g012200.1 Solyc10g018090.1 Solyc10g018100.1 Solyc10g018170.1 Solyc10g018840.1 Solyc10g036630.1 Solyc10g044700.1 Solyc10g047040.1 Solyc10g047100.1
Solyc10g054510.1 Solyc10g055140.1 Solyc10g074400.1 Solyc10g074770.1 Solyc10g078840.1 Solyc10g086080.1 Solyc11g005530.1 Solyc11g007060.1 Solyc11g007250.1 Solyc11g010110.1 Solyc11g011980.1 Solyc11g017050.1 Solyc11g017070.1 Solyc11g019920.1 Solyc11g020120.1 Solyc11g020830.1 Solyc11g020910.1 Solyc11g030840.1 Solyc11g045310.1 Solyc11g065930.1 Solyc11g071660.1 Solyc11g072970.1 Solyc11g073030.1 Solyc11g073040.1 Solyc12g005630.1
Solyc12g005980.1 Solyc12g008440.1 Solyc12g009320.1 Solyc12g009380.1 Solyc12g010010.1 Solyc12g010850.1 Solyc12g013950.1 Solyc12g014080.1 Solyc12g020010.1 Solyc12g027750.1 Solyc12g027840.1 Solyc12g036420.1 Solyc12g036640.1 Solyc12g036930.1 Solyc12g038360.1 Solyc12g049540.1 Solyc12g062260.1 Solyc12g088500.1 Solyc12g099300.1 SYR2

Regulon: cdc5 targets
Transcription factor gene: Solyc04g009950.2
Product: CDC5-like protein
